# Protein homeostasis > protein quality control > cytosolic  Hsp70 chaperone system > chaperone (Hsp70)

Organism: Panicum hallii
Source: MapMan bin assignment (PLAZA 5.0)

Genes assigned to this bin (6):
Pahal.9G512800 Pahal.5G096200 Pahal.3G468000 Pahal.3G251300 Pahal.9G513800 Pahal.9G551700

Identifier: 19.1.5.1
Parent bin: Protein homeostasis > protein quality control > cytosolic  Hsp70 chaperone system
